Phospholipid metabolism in Eulacestoma nigropectus

Class: Lipid metabolism. Proteins placed by automatic annotation (unreviewed entries).

Member: phosphatidate phosphatase (EC 3.1.3.4); diacylglycerol diphosphate phosphatase (EC 3.6.1.75); 2-lysophosphatidate phosphatase (EC 3.1.3.106). Genes: Plpp1 (EULNIG_R02551, A0A7K8CM11)
  a 1,2-diacyl-sn-glycero-3-phosphate + H2O = a 1,2-diacyl-sn-glycerol + phosphate [RHEA:27429]
  sphing-4-enine 1-phosphate + H2O = sphing-4-enine + phosphate [RHEA:27518]
  1,2-dihexadecanoyl-sn-glycero-3-phosphate + H2O = 1,2-dihexadecanoyl-sn-glycerol + phosphate [RHEA:43236]
  N-(octanoyl)-sphing-4-enine-1-phosphate + H2O = N-octanoylsphing-4-enine + phosphate [RHEA:62040]
  (9Z)-octadecenoyl-sn-glycero-3-phosphate + H2O = (9Z-octadecenoyl)-glycerol + phosphate [RHEA:50884]
  an N-acylsphing-4-enine 1-phosphate + H2O = an N-acylsphing-4-enine + phosphate [RHEA:33743]
  1,2-di-(9Z-octadecenoyl)-sn-glycero-3-phosphate + H2O = 1,2-di-(9Z-octadecenoyl)-sn-glycerol + phosphate [RHEA:43244]
  N-(9Z-octadecenoyl)-ethanolamine phosphate + H2O = N-(9Z-octadecenoyl) ethanolamine + phosphate [RHEA:62160]
  a monoacyl-sn-glycero-3-phosphate + H2O = a monoacylglycerol + phosphate [RHEA:46736]
  1-(9Z-octadecenoyl)-sn-glycero-3-phosphate + H2O = 1-(9Z-octadecenoyl)-sn-glycerol + phosphate [RHEA:39835]
  a 1,2-diacyl-sn-glycerol 3-diphosphate + H2O = a 1,2-diacyl-sn-glycero-3-phosphate + phosphate + H(+) [RHEA:27449]
  a 1-acyl-sn-glycero-3-phosphate + H2O = a 1-acyl-sn-glycerol + phosphate [RHEA:33155]
  1-hexadecanoyl-2-(9Z-octadecenoyl)-sn-glycero-3-phosphate + H2O = 1-hexadecanoyl-2-(9Z-octadecenoyl)-sn-glycerol + phosphate [RHEA:41255]
Other members. Genes: Plpp5 (EULNIG_R11172, A0A7K8CWI7), Plpp4 (EULNIG_R00555, A0A7K8CYA6), Lpcat1 (EULNIG_R14462, A0A7K8CYQ3)
